Formaldehyde degradation in Roseimaritima ulvae

Class: One-carbon metabolism. Proteins placed by automatic annotation (unreviewed entries).

Sub-pathway: formate from formaldehyde (H(4)MPT route)
Step 3 of 5: methenyltetrahydromethanopterin cyclohydrolase (EC 3.5.4.27). Genes: mch (UC8_55600, A0A5B9QZT4)
  5,10-methenyl-5,6,7,8-tetrahydromethanopterin + H2O = N(5)-formyl-5,6,7,8-tetrahydromethanopterin + H(+) [RHEA:19053]
Step 4 of 5: formylmethanofuran--tetrahydromethanopterin N-formyltransferase (EC 2.3.1.101). Genes: fhcD_1 (UC8_09150, A0A5B9QNA3)
  N-formylmethanofuran + 5,6,7,8-tetrahydromethanopterin + H(+) = N(5)-formyl-5,6,7,8-tetrahydromethanopterin + methanofuran [RHEA:18061]
